AGORA2 Bifidobacterium gallicum DSM 20093: Glycerophospholipid metabolism
Organism: Bifidobacterium gallicum DSM 20093
91 reactions and 11 genes.

1. myristoyl-1-acylglycerol-3-phosphate O-acyltransferase, EC 2.3.1.51
   1-tetradecanoyl-sn-glycerol 3-phosphate + Tetradecanoyl-CoA (n-C14:0CoA) → CoA + 1,2-ditetradecanoyl-sn-glycerol 3-phosphate  (cytosol)
   Genes: 561180.4.peg.403 or 561180.4.peg.825

2. CDP-diacylglycerol synthetase (n-C14:0), EC 2.7.7.41
   CTP + H+ + 1,2-ditetradecanoyl-sn-glycerol 3-phosphate → CDP-1,2-ditetradecanoylglycerol + Diphosphate  (cytosol)
   Genes: 561180.4.peg.596

3. Phosphatidylglycerol synthase (n-C14:0), EC 2.7.8.5
   CDP-1,2-ditetradecanoylglycerol + Glycerol 3-phosphate → CMP + H+ + Phosphatidylglycerophosphate (ditetradecanoyl, n-C14:0)  (cytosol)
   Genes: 561180.4.peg.391 or 561180.4.peg.567 or 561180.4.peg.583

4. palmitoyl-1-acylglycerol-3-phosphate O-acyltransferase, EC 2.3.1.51
   1-hexadecanoyl-sn-glycerol 3-phosphate + Palmitoyl-CoA (n-C16:0CoA) → CoA + 1,2-dihexadecanoyl-sn-glycerol 3-phosphate  (cytosol)
   Genes: 561180.4.peg.403 or 561180.4.peg.825

5. CDP-diacylglycerol synthetase (n-C16:0), EC 2.7.7.41
   CTP + H+ + 1,2-dihexadecanoyl-sn-glycerol 3-phosphate → CDP-1,2-dihexadecanoylglycerol + Diphosphate  (cytosol)
   Genes: 561180.4.peg.596

6. Phosphatidylglycerol synthase (n-C16:0), EC 2.7.8.5
   CDP-1,2-dihexadecanoylglycerol + Glycerol 3-phosphate → CMP + H+ + Phosphatidylglycerophosphate (dihexadecanoyl, n-C16:0)  (cytosol)
   Genes: 561180.4.peg.391 or 561180.4.peg.567 or 561180.4.peg.583

7. stearoyl-1-acylglycerol-3-phosphate O-acyltransferase, EC 2.3.1.51
   1-octadecanoyl-sn-glycerol 3-phosphate + Stearoyl-CoA (n-C18:0CoA) → CoA + 1,2-dioctadecanoyl-sn-glycerol 3-phosphate  (cytosol)
   Genes: 561180.4.peg.403 or 561180.4.peg.825

8. CDP-diacylglycerol synthetase (n-C18:0), EC 2.7.7.41
   CTP + H+ + 1,2-dioctadecanoyl-sn-glycerol 3-phosphate → CDP-1,2-dioctadecanoylglycerol + Diphosphate  (cytosol)
   Genes: 561180.4.peg.596

9. Phosphatidylglycerol synthase (n-C18:0), EC 2.7.8.5
   CDP-1,2-dioctadecanoylglycerol + Glycerol 3-phosphate → CMP + H+ + Phosphatidylglycerophosphate (dioctadecanoyl, n-C18:0)  (cytosol)
   Genes: 561180.4.peg.391 or 561180.4.peg.567 or 561180.4.peg.583

10. anteisopentadecanoyl-1-acylglycerol-3-phosphate O-acyltransferase, EC 2.3.1.51
   1-anteisopentadecanoyl-sn-glycerol 3-phosphate (12-methyl-tetradecanoyl, anteiso-C15) + fa4coa,Anteiso-C15:0 CoA Anteisopentadecanoyl-CoA → CoA + H+ + 1,2-dianteisopentadecanoyl-sn-glycerol 3-phosphate (12-methyl-tetradecanoyl, anteiso-C15)  (cytosol)
   Genes: 561180.4.peg.403 or 561180.4.peg.825

11. anteisopentadecanoyl-phosphatidate cytidylyltransferase, EC 2.7.7.41
   CTP + H+ + 1,2-dianteisopentadecanoyl-sn-glycerol 3-phosphate (12-methyl-tetradecanoyl, anteiso-C15) → CDP-1,2-dianteisopentadecanoylglycerol (12-methyl-tetradecanoyl, anteiso-C15) + Diphosphate  (cytosol)
   Genes: 561180.4.peg.596

12. anteisopentadecanoyl-CDPdiacylglycerolsn-glycerol-3-phosphate 3-phosphatidyltransferase, EC 2.7.8.5
   CDP-1,2-dianteisopentadecanoylglycerol (12-methyl-tetradecanoyl, anteiso-C15) + Glycerol 3-phosphate → CMP + H+ + Phosphatidylglycerophosphate (12-methyl-tetradecanoyl, anteiso-C15)  (cytosol)
   Genes: 561180.4.peg.391 or 561180.4.peg.567 or 561180.4.peg.583

13. anteisoheptadecanoyl-1-acylglycerol-3-phosphate O-acyltransferase, EC 2.3.1.51
   1-anteisoheptadecanoyl-sn-glycerol 3-phosphate (14-methyl-hexadecanoyl, anteiso-C17) + fa12coa,Anteiso-C17:0 CoA Anteisoheptadecanoyl-CoA → CoA + 1,2-dianteisoheptadecanoyl-sn-glycerol 3-phosphate (14-methyl-hexadecanoyl, anteiso-C17)  (cytosol)
   Genes: 561180.4.peg.403 or 561180.4.peg.825

14. anteisoheptadecanoyl-phosphatidate cytidylyltransferase, EC 2.7.7.41
   CTP + H+ + 1,2-dianteisoheptadecanoyl-sn-glycerol 3-phosphate (14-methyl-hexadecanoyl, anteiso-C17) → CDP-1,2-dianteisoheptadecanoylglycerol (14-methyl-hexadecanoyl, anteiso-C17) + Diphosphate  (cytosol)
   Genes: 561180.4.peg.596

15. anteisoheptadecanoyl-CDPdiacylglycerolsn-glycerol-3-phosphate 3-phosphatidyltransferase, EC 2.7.8.5
   CDP-1,2-dianteisoheptadecanoylglycerol (14-methyl-hexadecanoyl, anteiso-C17) + Glycerol 3-phosphate → CMP + H+ + Phosphatidylglycerophosphate (14-methyl-hexadecanoyl, anteiso-C17)  (cytosol)
   Genes: 561180.4.peg.391 or 561180.4.peg.567 or 561180.4.peg.583

16. isotetradecanoyl-1-acylglycerol-3-phosphate O-acyltransferase, EC 2.3.1.51
   1-isotetradecanoyl-sn-glycerol 3-phosphate (12-methyl-tridecanoyl, iso-C14) + fa1coa,Iso-C14:0 CoA Isotetradecanoyl-CoA → CoA + H+ + 1,2-diisotetradecanoyl-sn-glycerol 3-phosphate (12-methyl-tridecanoyl, iso-C14)  (cytosol)
   Genes: 561180.4.peg.403 or 561180.4.peg.825

17. isotetradecanoyl-phosphatidate cytidylyltransferase, EC 2.7.7.41
   CTP + H+ + 1,2-diisotetradecanoyl-sn-glycerol 3-phosphate (12-methyl-tridecanoyl, iso-C14) → CDP-1,2-diisotetradecanoylglycerol (12-methyl-tridecanoyl, iso-C14) + Diphosphate  (cytosol)
   Genes: 561180.4.peg.596

18. isotetradecanoyl-CDPdiacylglycerolsn-glycerol-3-phosphate 3-phosphatidyltransferase, EC 2.7.8.5
   CDP-1,2-diisotetradecanoylglycerol (12-methyl-tridecanoyl, iso-C14) + Glycerol 3-phosphate → CMP + H+ + Phosphatidylglycerophosphate (12-methyltridecanoyl, iso-C14)  (cytosol)
   Genes: 561180.4.peg.391 or 561180.4.peg.567 or 561180.4.peg.583

19. isopentadecanoyl-1-acylglycerol-3-phosphate O-acyltransferase, EC 2.3.1.51
   1-isopentadecanoyl-sn-glycerol 3-phosphate (13-methyl-tetradecanoyl, iso-C15) + fa3coa,Iso-C15:0 CoA Isopentadecanoyl-CoA → CoA + H+ + 1,2-diisopentadecanoyl-sn-glycerol 3-phosphate (13-methyl-tetradecanoyl, iso-C15)  (cytosol)
   Genes: 561180.4.peg.403 or 561180.4.peg.825

20. isopentadecanoyl-phosphatidate cytidylyltransferase, EC 2.7.7.41
   CTP + H+ + 1,2-diisopentadecanoyl-sn-glycerol 3-phosphate (13-methyl-tetradecanoyl, iso-C15) → CDP-1,2-diisopentadecanoylglycerol (13-methyl-tetradecanoyl, iso-C15) + Diphosphate  (cytosol)
   Genes: 561180.4.peg.596

21. isopentadecanoyl-CDPdiacylglycerolsn-glycerol-3-phosphate 3-phosphatidyltransferase, EC 2.7.8.5
   CDP-1,2-diisopentadecanoylglycerol (13-methyl-tetradecanoyl, iso-C15) + Glycerol 3-phosphate → CMP + H+ + Phosphatidylglycerophosphate (13-methyltetradecanoyl, iso-C15)  (cytosol)
   Genes: 561180.4.peg.391 or 561180.4.peg.567 or 561180.4.peg.583

22. isohexadecanoyl-1-acylglycerol-3-phosphate O-acyltransferase, EC 2.3.1.51
   1-isohexadecanoyl-sn-glycerol 3-phosphate (14-methyl-pentadecanoyl, iso-C16) + fa6coa,Iso-C16:0 CoA Isohexadecanoyl-CoA → CoA + H+ + 1,2-diisohexadecanoyl-sn-glycerol 3-phosphate (14-methyl-pentadecanoyl, iso-C16)  (cytosol)
   Genes: 561180.4.peg.403 or 561180.4.peg.825

23. isohexadecanoyl-phosphatidate cytidylyltransferase, EC 2.7.7.41
   CTP + H+ + 1,2-diisohexadecanoyl-sn-glycerol 3-phosphate (14-methyl-pentadecanoyl, iso-C16) → CDP-1,2-diisohexadecanoylglycerol (14-methyl-pentadecanoyl, iso-C16) + Diphosphate  (cytosol)
   Genes: 561180.4.peg.596

24. isohexadecanoyl-CDPdiacylglycerolsn-glycerol-3-phosphate 3-phosphatidyltransferase, EC 2.7.8.5
   CDP-1,2-diisohexadecanoylglycerol (14-methyl-pentadecanoyl, iso-C16) + Glycerol 3-phosphate → CMP + H+ + Phosphatidylglycerophosphate (14-methylpentadecanoyl, iso-C16)  (cytosol)
   Genes: 561180.4.peg.391 or 561180.4.peg.567 or 561180.4.peg.583

25. isoheptadecanoyl-1-acylglycerol-3-phosphate O-acyltransferase, EC 2.3.1.51
   1-isoheptadecanoyl-sn-glycerol 3-phosphate (15-methyl-hexadecanoyl, iso-C17) + fa11coa, Iso-C17:0 CoA Isoheptadecanoyl-CoA → CoA + 1,2-diisoheptadecanoyl-sn-glycerol 3-phosphate (15-methyl-hexadecanoyl, iso-C17)  (cytosol)
   Genes: 561180.4.peg.403 or 561180.4.peg.825

26. isoheptadecanoyl-phosphatidate cytidylyltransferase, EC 2.7.7.41
   CTP + H+ + 1,2-diisoheptadecanoyl-sn-glycerol 3-phosphate (15-methyl-hexadecanoyl, iso-C17) → CDP-1,2-diisoheptadecanoylglycerol (15-methyl-hexadecanoyl, iso-C17) + Diphosphate  (cytosol)
   Genes: 561180.4.peg.596

27. isoheptadecanoyl-CDPdiacylglycerolsn-glycerol-3-phosphate 3-phosphatidyltransferase, EC 2.7.8.5
   CDP-1,2-diisoheptadecanoylglycerol (15-methyl-hexadecanoyl, iso-C17) + Glycerol 3-phosphate → CMP + H+ + Phosphatidylglycerophosphate (15-methyl-hexadecanoyl, iso-C17)  (cytosol)
   Genes: 561180.4.peg.391 or 561180.4.peg.567 or 561180.4.peg.583

28. 1-tetradecanoyl-sn-glycerol 3-phosphate O-acyltransferase (n-C12:0), EC 2.3.1.51
   1-acyl-sn-glycerol 3-phosphate(2-) + Dodecanoyl-ACP (n-C12:0ACP) → acyl carrier protein + 1,2-didodecanoyl-sn-glycerol 3-phosphate  (cytosol)
   Genes: 561180.4.peg.403 or 561180.4.peg.825

29. CDP-diacylglycerol synthetase (n-C12:0), EC 2.7.7.41
   CTP + H+ + 1,2-didodecanoyl-sn-glycerol 3-phosphate → CDP-1,2-didodecanoylglycerol + Diphosphate  (cytosol)
   Genes: 561180.4.peg.596

30. Phosphatidylglycerol synthase (n-C12:0), EC 2.7.8.5
   CDP-1,2-didodecanoylglycerol + Glycerol 3-phosphate → CMP + H+ + Phosphatidylglycerophosphate (didodecanoyl, n-C12:0)  (cytosol)
   Genes: 561180.4.peg.391 or 561180.4.peg.567 or 561180.4.peg.583

31. 1-tetradecanoyl-sn-glycerol 3-phosphate O-acyltransferase (n-C14:0), EC 2.3.1.51
   1-tetradecanoyl-sn-glycerol 3-phosphate + Myristoyl-ACP (n-C14:0ACP) → acyl carrier protein + 1,2-ditetradecanoyl-sn-glycerol 3-phosphate  (cytosol)
   Genes: 561180.4.peg.403 or 561180.4.peg.825

32. 1-tetradec-7-enoyl-sn-glycerol 3-phosphate O-acyltransferase (n-C14:1), EC 2.3.1.51
   1-tetradec-7-enoyl-sn-glycerol 3-phosphate + cis-tetradec-7-enoyl-[acyl-carrier protein] (n-C14:1) → acyl carrier protein + 1,2-ditetradec-7-enoyl-sn-glycerol 3-phosphate  (cytosol)
   Genes: 561180.4.peg.403 or 561180.4.peg.825

33. CDP-diacylglycerol synthetase (n-C14:1), EC 2.7.7.41
   CTP + H+ + 1,2-ditetradec-7-enoyl-sn-glycerol 3-phosphate → CDP-1,2-ditetradec-7-enoylglycerol + Diphosphate  (cytosol)
   Genes: 561180.4.peg.596

34. Phosphatidylglycerol synthase (n-C14:1), EC 2.7.8.5
   CDP-1,2-ditetradec-7-enoylglycerol + Glycerol 3-phosphate → CMP + H+ + Phosphatidylglycerophosphate (ditetradec-7-enoyl, n-C14:1)  (cytosol)
   Genes: 561180.4.peg.391 or 561180.4.peg.567 or 561180.4.peg.583

35. 1-hexadecanoyl-sn-glycerol 3-phosphate O-acyltransferase (n-C16:0), EC 2.3.1.51
   1-hexadecanoyl-sn-glycerol 3-phosphate + Palmitoyl-ACP (n-C16:0ACP) → acyl carrier protein + 1,2-dihexadecanoyl-sn-glycerol 3-phosphate  (cytosol)
   Genes: 561180.4.peg.403 or 561180.4.peg.825

36. 1-hexadec-7-enoyl-sn-glycerol 3-phosphate O-acyltransferase (n-C16:1), EC 2.3.1.51
   1-hexadec-9-enoyl-sn-glycerol 3-phosphate + cis-hexadec-9-enoyl-[acyl-carrier protein] (n-C16:1) → acyl carrier protein + 1,2-dihexadec-9-enoyl-sn-glycerol 3-phosphate  (cytosol)
   Genes: 561180.4.peg.403 or 561180.4.peg.825

37. CDP-diacylglycerol synthetase (n-C16:1), EC 2.7.7.41
   CTP + H+ + 1,2-dihexadec-9-enoyl-sn-glycerol 3-phosphate → CDP-1,2-dihexadec-9-enoylglycerol + Diphosphate  (cytosol)
   Genes: 561180.4.peg.596

38. Phosphatidylglycerol synthase (n-C16:1), EC 2.7.8.5
   CDP-1,2-dihexadec-9-enoylglycerol + Glycerol 3-phosphate → CMP + H+ + Phosphatidylglycerophosphate (dihexadec-9-enoyl, n-C16:1)  (cytosol)
   Genes: 561180.4.peg.391 or 561180.4.peg.567 or 561180.4.peg.583

39. 1-octadecanoyl-sn-glycerol 3-phosphate O-acyltransferase (n-C18:0), EC 2.3.1.51
   1-octadecanoyl-sn-glycerol 3-phosphate + Octadecanoyl-ACP (n-C18:0ACP) → acyl carrier protein + 1,2-dioctadecanoyl-sn-glycerol 3-phosphate  (cytosol)
   Genes: 561180.4.peg.403 or 561180.4.peg.825

40. 1-octadec-7-enoyl-sn-glycerol 3-phosphate O-acyltransferase (n-C18:1), EC 2.3.1.51
   1-octadec-11-enoyl-sn-glycerol 3-phosphate + cis-octadec-11-enoyl-[acyl-carrier protein] (n-C18:1) → acyl carrier protein + 1,2-dioctadec-11-enoyl-sn-glycerol 3-phosphate  (cytosol)
   Genes: 561180.4.peg.403 or 561180.4.peg.825

41. CDP-diacylglycerol synthetase (n-C18:1), EC 2.7.7.41
   CTP + H+ + 1,2-dioctadec-11-enoyl-sn-glycerol 3-phosphate → CDP-1,2-dioctadec-11-enoylglycerol + Diphosphate  (cytosol)
   Genes: 561180.4.peg.596

42. Phosphatidylglycerol synthase (n-C18:1), EC 2.7.8.5
   CDP-1,2-dioctadec-11-enoylglycerol + Glycerol 3-phosphate → CMP + H+ + Phosphatidylglycerophosphate (dioctadec-11-enoyl, n-C18:1)  (cytosol)
   Genes: 561180.4.peg.391 or 561180.4.peg.567 or 561180.4.peg.583

43. Glycerophosphodiester Phosphodiesterase (Glycerophosphocholine), EC 3.1.4.2, 3.1.4.46
   sn-Glycero-3-phosphocholine + H2O → Choline + Glycerol 3-phosphate + H+  (cytosol)
   Genes: 561180.4.peg.1245 or 561180.4.peg.1268

44. glycerol-3-phosphate cytidylyltransferase, EC 2.7.7.39
   CTP + Glycerol 3-phosphate + H+ → CDPglycerol + Diphosphate  (cytosol)

45. Glycerol-3-Phosphate Dehydrogenase (NAD), EC 1.1.1.94
   Glycerol 3-phosphate + NAD+ ⇌ Dihydroxyacetone phosphate + H+ + NADH  (cytosol)
   Genes: 561180.4.peg.824

46. glycerol-3-phosphate dehydrogenase (NADP), EC 1.1.1.94
   Glycerol 3-phosphate + NADP+ → Dihydroxyacetone phosphate + H+ + NADPH  (cytosol)
   Genes: 561180.4.peg.824

47. Lysophospholipase L1 (2-acylglycerophosphotidate, n-C12:0), EC 3.1.1.5
   1-acyl-sn-glycerol 3-phosphate(2-) + H2O → laurate + Glycerol 3-phosphate + H+  (cytosol)
   Genes: 561180.4.peg.1302

48. Lysophospholipase L1 (2-acylglycerophosphotidate, n-C14:0), EC 3.1.1.5
   1-tetradecanoyl-sn-glycerol 3-phosphate + H2O → Glycerol 3-phosphate + H+ + tetradecanoate (n-C14:0)  (cytosol)
   Genes: 561180.4.peg.1302

49. Lysophospholipase L1 (2-acylglycerophosphotidate, n-C14:1), EC 3.1.1.5
   1-tetradec-7-enoyl-sn-glycerol 3-phosphate + H2O → Glycerol 3-phosphate + H+ + tetradecenoate (n-C14:1)  (cytosol)
   Genes: 561180.4.peg.1302

50. Lysophospholipase L1 (2-acylglycerophosphotidate, n-C16:0), EC 3.1.1.5
   1-hexadecanoyl-sn-glycerol 3-phosphate + H2O → Glycerol 3-phosphate + H+ + Hexadecanoate (n-C16:0)  (cytosol)
   Genes: 561180.4.peg.1302

51. Lysophospholipase L1 (2-acylglycerophosphotidate, n-C16:1), EC 3.1.1.5
   1-hexadec-9-enoyl-sn-glycerol 3-phosphate + H2O → Glycerol 3-phosphate + H+ + Hexadecenoate (n-C16:1)  (cytosol)
   Genes: 561180.4.peg.1302

52. Lysophospholipase L1 (2-acylglycerophosphotidate, n-C18:0), EC 3.1.1.5
   1-octadecanoyl-sn-glycerol 3-phosphate + H2O → Glycerol 3-phosphate + H+ + octadecanoate (n-C18:0)  (cytosol)
   Genes: 561180.4.peg.1302

53. Lysophospholipase L1 (2-acylglycerophosphotidate, n-C18:1), EC 3.1.1.5
   1-octadec-11-enoyl-sn-glycerol 3-phosphate + H2O → Glycerol 3-phosphate + H+ + octadecenoate (n-C18:1)  (cytosol)
   Genes: 561180.4.peg.1302

54. Lysophospholipase L1 (2-acylglycerophosphoethanolamine, n-C12:0), EC 3.1.1.5
   1-Acyl-sn-glycero-3-phosphoethanolamine (n-C12:0) + H2O → laurate + sn-Glycero-3-phosphoethanolamine + H+  (cytosol)
   Genes: 561180.4.peg.1302

55. Glycerophosphodiester phosphodiesterase (Glycerophosphoethanolamine), EC 3.1.4.46
   sn-Glycero-3-phosphoethanolamine + H2O → Ethanolamine + Glycerol 3-phosphate + H+  (cytosol)
   Genes: 561180.4.peg.1245 or 561180.4.peg.1268

56. Lysophospholipase L1 (2-acylglycerophosphoethanolamine, n-C14:0), EC 3.1.1.5
   1-Acyl-sn-glycero-3-phosphoethanolamine (n-C14:0) + H2O → sn-Glycero-3-phosphoethanolamine + H+ + tetradecanoate (n-C14:0)  (cytosol)
   Genes: 561180.4.peg.1302

57. Lysophospholipase L1 (2-acylglycerophosphoethanolamine, n-C14:1), EC 3.1.1.5
   1-Acyl-sn-glycero-3-phosphoethanolamine (n-C14:1) + H2O → sn-Glycero-3-phosphoethanolamine + H+ + tetradecenoate (n-C14:1)  (cytosol)
   Genes: 561180.4.peg.1302

58. Lysophospholipase L1 (2-acylglycerophosphoethanolamine, n-C16:0), EC 3.1.1.5
   1-Acyl-sn-glycero-3-phosphoethanolamine (n-C16:0) + H2O → sn-Glycero-3-phosphoethanolamine + H+ + Hexadecanoate (n-C16:0)  (cytosol)
   Genes: 561180.4.peg.1302

59. Lysophospholipase L1 (2-acylglycerophosphoethanolamine, n-C16:1), EC 3.1.1.5
   1-Acyl-sn-glycero-3-phosphoethanolamine (n-C16:1) + H2O → sn-Glycero-3-phosphoethanolamine + H+ + Hexadecenoate (n-C16:1)  (cytosol)
   Genes: 561180.4.peg.1302

60. Lysophospholipase L1 (2-acylglycerophosphoethanolamine, n-C18:0), EC 3.1.1.5
   1-Acyl-sn-glycero-3-phosphoethanolamine (n-C18:0) + H2O → sn-Glycero-3-phosphoethanolamine + H+ + octadecanoate (n-C18:0)  (cytosol)
   Genes: 561180.4.peg.1302

61. Lysophospholipase L1 (2-acylglycerophosphoethanolamine, n-C18:1), EC 3.1.1.5
   1-Acyl-sn-glycero-3-phosphoethanolamine (n-C18:1) + H2O → sn-Glycero-3-phosphoethanolamine + H+ + octadecenoate (n-C18:1)  (cytosol)
   Genes: 561180.4.peg.1302

62. Lysophospholipase L1 (2-acylglycerophosphoglycerol, n-C12:0), EC 3.1.1.5
   1-Acyl-sn-glycero-3-phosphoglycerol (n-C12:0) + H2O → laurate + Glycerophosphoglycerol + H+  (cytosol)
   Genes: 561180.4.peg.1302

63. Glycerophosphodiester phosphodiesterase (Glycerophosphoglycerol), EC 3.1.4.46
   Glycerophosphoglycerol + H2O → Glycerol 3-phosphate + Glycerol + H+  (cytosol)
   Genes: 561180.4.peg.1245 or 561180.4.peg.1268

64. Glycerol dehydrogenase, EC 1.1.1.6
   Glycerol + NAD+ → glycerone + H+ + NADH  (cytosol)
   Genes: 561180.4.peg.410

65. Lysophospholipase L1 (2-acylglycerophosphoglycerol, n-C14:0), EC 3.1.1.5
   1-Acyl-sn-glycero-3-phosphoglycerol (n-C14:0) + H2O → Glycerophosphoglycerol + H+ + tetradecanoate (n-C14:0)  (cytosol)
   Genes: 561180.4.peg.1302

66. Lysophospholipase L1 (2-acylglycerophosphoglycerol, n-C14:1), EC 3.1.1.5
   1-Acyl-sn-glycero-3-phosphoglycerol (n-C14:1) + H2O → Glycerophosphoglycerol + H+ + tetradecenoate (n-C14:1)  (cytosol)
   Genes: 561180.4.peg.1302

67. Lysophospholipase L1 (2-acylglycerophosphoglycerol, n-C16:0), EC 3.1.1.5
   1-Acyl-sn-glycero-3-phosphoglycerol (n-C16:0) + H2O → Glycerophosphoglycerol + H+ + Hexadecanoate (n-C16:0)  (cytosol)
   Genes: 561180.4.peg.1302

68. Lysophospholipase L1 (2-acylglycerophosphoglycerol, n-C16:1), EC 3.1.1.5
   1-Acyl-sn-glycero-3-phosphoglycerol (n-C16:1) + H2O → Glycerophosphoglycerol + H+ + Hexadecenoate (n-C16:1)  (cytosol)
   Genes: 561180.4.peg.1302

69. Lysophospholipase L1 (2-acylglycerophosphoglycerol, n-C18:0), EC 3.1.1.5
   1-Acyl-sn-glycero-3-phosphoglycerol (n-C18:0) + H2O → Glycerophosphoglycerol + H+ + octadecanoate (n-C18:0)  (cytosol)
   Genes: 561180.4.peg.1302

70. Lysophospholipase L1 (2-acylglycerophosphoglycerol, n-C18:1), EC 3.1.1.5
   1-Acyl-sn-glycero-3-phosphoglycerol (n-C18:1) + H2O → Glycerophosphoglycerol + H+ + octadecenoate (n-C18:1)  (cytosol)
   Genes: 561180.4.peg.1302

71. Lysophospholipase L2 (2-acylglycerophosphotidate, n-C12:0), EC 3.1.1.5
   2-dodecanoyl-sn-glycerol 3-phosphate + H2O → laurate + Glycerol 3-phosphate + 2 H+  (cytosol)
   Genes: 561180.4.peg.1302

72. Lysophospholipase L2 (2-acylglycerophosphotidate, n-C14:0), EC 3.1.1.5
   2-tetradecanoyl-sn-glycerol 3-phosphate + H2O → Glycerol 3-phosphate + 2 H+ + tetradecanoate (n-C14:0)  (cytosol)
   Genes: 561180.4.peg.1302

73. Lysophospholipase L2 (2-acylglycerophosphotidate, n-C14:1), EC 3.1.1.5
   2-tetradec-7-enoyl-sn-glycerol 3-phosphate + H2O → Glycerol 3-phosphate + 2 H+ + tetradecenoate (n-C14:1)  (cytosol)
   Genes: 561180.4.peg.1302

74. Lysophospholipase L2 (2-acylglycerophosphotidate, n-C16:0), EC 3.1.1.5
   2-hexadecanoyl-sn-glycerol 3-phosphate + H2O → Glycerol 3-phosphate + 2 H+ + Hexadecanoate (n-C16:0)  (cytosol)
   Genes: 561180.4.peg.1302

75. Lysophospholipase L2 (2-acylglycerophosphotidate, n-C16:1), EC 3.1.1.5
   2-hexadec-9-enoyl-sn-glycerol 3-phosphate + H2O → Glycerol 3-phosphate + 2 H+ + Hexadecenoate (n-C16:1)  (cytosol)
   Genes: 561180.4.peg.1302

76. Lysophospholipase L2 (2-acylglycerophosphotidate, n-C18:0), EC 3.1.1.5
   2-octadecanoyl-sn-glycerol 3-phosphate + H2O → Glycerol 3-phosphate + 2 H+ + octadecanoate (n-C18:0)  (cytosol)
   Genes: 561180.4.peg.1302

77. Lysophospholipase L2 (2-acylglycerophosphotidate, n-C18:1), EC 3.1.1.5
   2-octadec-11-enoyl-sn-glycerol 3-phosphate + H2O → Glycerol 3-phosphate + 2 H+ + octadecenoate (n-C18:1)  (cytosol)
   Genes: 561180.4.peg.1302

78. Lysophospholipase L2 (2-acylglycerophosphoethanolamine, n-C12:0), EC 3.1.1.5
   2-Acyl-sn-glycero-3-phosphoethanolamine (n-C12:0) + H2O → laurate + sn-Glycero-3-phosphoethanolamine + H+  (cytosol)
   Genes: 561180.4.peg.1302

79. Lysophospholipase L2 (2-acylglycerophosphoethanolamine, n-C14:0), EC 3.1.1.5
   2-Acyl-sn-glycero-3-phosphoethanolamine (n-C14:0) + H2O → sn-Glycero-3-phosphoethanolamine + H+ + tetradecanoate (n-C14:0)  (cytosol)
   Genes: 561180.4.peg.1302

80. Lysophospholipase L2 (2-acylglycerophosphoethanolamine, n-C14:1), EC 3.1.1.5
   2-Acyl-sn-glycero-3-phosphoethanolamine (n-C14:1) + H2O → sn-Glycero-3-phosphoethanolamine + H+ + tetradecenoate (n-C14:1)  (cytosol)
   Genes: 561180.4.peg.1302

81. Lysophospholipase L2 (2-acylglycerophosphoethanolamine, n-C16:0), EC 3.1.1.5
   2-Acyl-sn-glycero-3-phosphoethanolamine (n-C16:0) + H2O → sn-Glycero-3-phosphoethanolamine + H+ + Hexadecanoate (n-C16:0)  (cytosol)
   Genes: 561180.4.peg.1302

82. Lysophospholipase L2 (2-acylglycerophosphoethanolamine, n-C16:1), EC 3.1.1.5
   2-Acyl-sn-glycero-3-phosphoethanolamine (n-C16:1) + H2O → sn-Glycero-3-phosphoethanolamine + H+ + Hexadecenoate (n-C16:1)  (cytosol)
   Genes: 561180.4.peg.1302

83. Lysophospholipase L2 (2-acylglycerophosphoethanolamine, n-C18:0), EC 3.1.1.5
   2-Acyl-sn-glycero-3-phosphoethanolamine (n-C18:0) + H2O → sn-Glycero-3-phosphoethanolamine + H+ + octadecanoate (n-C18:0)  (cytosol)
   Genes: 561180.4.peg.1302

84. Lysophospholipase L2 (2-acylglycerophosphoethanolamine, n-C18:1), EC 3.1.1.5
   2-Acyl-sn-glycero-3-phosphoethanolamine (n-C18:1) + H2O → sn-Glycero-3-phosphoethanolamine + H+ + octadecenoate (n-C18:1)  (cytosol)
   Genes: 561180.4.peg.1302

85. Lysophospholipase L2 (2-acylglycerophosphoglycerol, n-C12:0), EC 3.1.1.5
   2-Acyl-sn-glycero-3-phosphoglycerol (n-C12:0) + H2O → laurate + Glycerophosphoglycerol + H+  (cytosol)
   Genes: 561180.4.peg.1302

86. Lysophospholipase L2 (2-acylglycerophosphoglycerol, n-C14:0), EC 3.1.1.5
   2-Acyl-sn-glycero-3-phosphoglycerol (n-C14:0) + H2O → Glycerophosphoglycerol + H+ + tetradecanoate (n-C14:0)  (cytosol)
   Genes: 561180.4.peg.1302

87. Lysophospholipase L2 (2-acylglycerophosphoglycerol, n-C14:1), EC 3.1.1.5
   2-Acyl-sn-glycero-3-phosphoglycerol (n-C14:1) + H2O → Glycerophosphoglycerol + H+ + tetradecenoate (n-C14:1)  (cytosol)
   Genes: 561180.4.peg.1302

88. Lysophospholipase L2 (2-acylglycerophosphoglycerol, n-C16:0), EC 3.1.1.5
   2-Acyl-sn-glycero-3-phosphoglycerol (n-C16:0) + H2O → Glycerophosphoglycerol + H+ + Hexadecanoate (n-C16:0)  (cytosol)
   Genes: 561180.4.peg.1302

89. Lysophospholipase L2 (2-acylglycerophosphoglycerol, n-C16:1), EC 3.1.1.5
   2-Acyl-sn-glycero-3-phosphoglycerol (n-C16:1) + H2O → Glycerophosphoglycerol + H+ + Hexadecenoate (n-C16:1)  (cytosol)
   Genes: 561180.4.peg.1302

90. Lysophospholipase L2 (2-acylglycerophosphoglycerol, n-C18:0), EC 3.1.1.5
   2-Acyl-sn-glycero-3-phosphoglycerol (n-C18:0) + H2O → Glycerophosphoglycerol + H+ + octadecanoate (n-C18:0)  (cytosol)
   Genes: 561180.4.peg.1302

91. Lysophospholipase L2 (2-acylglycerophosphoglycerol, n-C18:1), EC 3.1.1.5
   2-Acyl-sn-glycero-3-phosphoglycerol (n-C18:1) + H2O → Glycerophosphoglycerol + H+ + octadecenoate (n-C18:1)  (cytosol)
   Genes: 561180.4.peg.1302

Genes: 561180.4.peg.403, 561180.4.peg.825, 561180.4.peg.596, 561180.4.peg.824, 561180.4.peg.410, 561180.4.peg.1245, 561180.4.peg.1268, 561180.4.peg.1302, 561180.4.peg.391, 561180.4.peg.567, 561180.4.peg.583